Pathway: Cyanoamino acid metabolism - Chamaesiphon minutus
KEGG pathway cmp00460
Organism: Chamaesiphon minutus (Prokaryotes > Bacteria > Cyanobacteriota > Chamaesiphon)
Projected from a reference pathway through KEGG orthologs, so not all of it need apply to this organism.
Class: Metabolism > Metabolism of other amino acids

[Reactions]
- Formamide => Ammonia. Formamide + H2O <=> Formate + Ammonia (R00524, EC 3.5.1.49). Catalysed by formamidase: Cha6605_2109, Cha6605_3568.
- alpha-Aminopropiononitrile => Alanine. alpha-Aminopropiononitrile + 2 H2O <=> Alanine + Ammonia (R03542, EC 3.5.5.1). Catalysed by nitrilase: Cha6605_2399.
- gamma-Amino-gamma-cyanobutanoate => Glutamate. gamma-Amino-gamma-cyanobutanoate + 2 H2O <=> Glutamate + Ammonia (R01887, EC 3.5.5.1). Catalysed by nitrilase: Cha6605_2399.
- L-Asparagine => L-Aspartate. L-Asparagine + H2O <=> L-Aspartate + Ammonia (R00485, EC 3.5.1.1). Catalysed by L-asparaginase: Cha6605_5076; L-asparaginase / beta-aspartyl-peptidase: Cha6605_4518.
- 3-Cyano-L-alanine => gamma-Glutamyl-beta-cyanoalanine. 3-Cyano-L-alanine + L-Glutamate <=> gamma-Glutamyl-beta-cyanoalanine + H2O (R03970, EC 2.3.2.2). Catalysed by gamma-glutamyltranspeptidase / glutathione hydrolase: Cha6605_5552.
- 3-Aminopropiononitrile => gamma-Glutamyl-beta-aminopropiononitrile. 3-Aminopropiononitrile + L-Glutamate <=> gamma-Glutamyl-beta-aminopropiononitrile + H2O (R03971, EC 2.3.2.2). Catalysed by gamma-glutamyltranspeptidase / glutathione hydrolase: Cha6605_5552.
- Dhurrin => (S)-4-Hydroxymandelonitrile. Dhurrin + H2O <=> (S)-4-Hydroxymandelonitrile + beta-D-Glucose (R10035, EC 3.2.1.21). Catalysed by beta-glucosidase: Cha6605_0231.
- Glycine <=> L-Serine. 5,10-Methylenetetrahydrofolate + Glycine + H2O <=> Tetrahydrofolate + L-Serine (R00945, EC 2.1.2.1). Catalysed by glycine hydroxymethyltransferase: Cha6605_0327.
- Prunasin => Mandelonitrile. Prunasin + H2O <=> Mandelonitrile + D-Glucose (R02558, EC 3.2.1.21). Catalysed by beta-glucosidase: Cha6605_0231.
- Amygdalin => Prunasin. Prunasin + D-Glucose <=> Amygdalin + H2O (R02985, EC 3.2.1.21). Catalysed by beta-glucosidase: Cha6605_0231.
- Lotaustralin => (2R)-2-Hydroxy-2-methylbutanenitrile. Lotaustralin + H2O <=> (2R)-2-Hydroxy-2-methylbutanenitrile + beta-D-Glucose (R10039, EC 3.2.1.21). Catalysed by beta-glucosidase: Cha6605_0231.
- Linamarin => Acetone cyanohydrin. Linamarin + H2O <=> Acetone cyanohydrin + beta-D-Glucose (R10040, EC 3.2.1.21). Catalysed by beta-glucosidase: Cha6605_0231.
